Beta-ketoadipate pathway in Pseudomonas eucalypticola

Class: Aromatic compound metabolism. Proteins placed by automatic annotation (unreviewed entries).

Sub-pathway: 5-oxo-4,5-dihydro-2-furylacetate from catechol
Step 1 of 3: catechol 1,2-dioxygenase (EC 1.13.11.1). Genes: catA (HWQ56_24485, A0A7D5H9V3)
  catechol + O2 = cis,cis-muconate + 2 H(+) [RHEA:23852]
Step 3 of 3: muconolactone Delta-isomerase (EC 5.3.3.4). Genes: catC (HWQ56_24480, A0A7D5H8C0)
  (S)-muconolactone = (4,5-dihydro-5-oxofuran-2-yl)-acetate [RHEA:12348]

Sub-pathway: acetyl-CoA and succinyl-CoA from 3-oxoadipate
Step 1 of 2: 3-oxoadipate CoA-transferase (EC 2.8.3.6). Genes: HWQ56_16245 (A0A7D5D7B2), HWQ56_16250 (A0A7D5D9H1), HWQ56_20025 (A0A7D5H7E0), HWQ56_20030 (A0A7D5HF44)
  3-oxoadipate + succinyl-CoA = 3-oxoadipyl-CoA + succinate [RHEA:12048]
